Organism: Carnobacterium alterfunditum. Proteins placed by automatic annotation (unreviewed entries).

Sub-pathway: L-valine from pyruvate
Step 4 of 4: branched-chain-amino-acid transaminase (EC 2.6.1.42). Genes: SAMN05878443_0386 (A0A1N6F413)
  L-isoleucine + 2-oxoglutarate = (S)-3-methyl-2-oxopentanoate + L-glutamate [RHEA:24801]
  L-leucine + 2-oxoglutarate = 4-methyl-2-oxopentanoate + L-glutamate [RHEA:18321]
  L-valine + 2-oxoglutarate = 3-methyl-2-oxobutanoate + L-glutamate [RHEA:24813]

Pathway: L-valine biosynthesis (amino-acid biosynthesis) in Carnobacterium alterfunditum.
